One subsystem of EMBL GEMs Desulfacinum infernum DSM 9756, a genome-scale metabolic model of Desulfacinum infernum DSM 9756: 7 reactions and 6 genes.
The model file names no subsystems; reactions are grouped by the subsystem or pathway that their identifiers have in BiGG, VMH, KEGG or MetaCyc, so a group may be only a fragment of its pathway.

reaction | equation | compartment | EC | gene rule | PMID
Carbamate kinase | ATP + CO2 + Ammonium <=> ADP + Carbamoyl phosphate + 2 H+ | cytosol | 2.7.2.2 | WP_073037756.1 | -
Cyanate aminohydrolase | Cyanate + 3 H+ + Bicarbonate => 2 CO2 + Ammonium | cytosol | 4.2.1.104 | WP_073041687.1 | -
GLYCL 2 | CO2 + 5,10-Methylenetetrahydrofolate + Nicotinamide adenine dinucleotide - reduced + Ammonium => Glycine + Nicotinamide adenine dinucleotide + 5,6,7,8-Tetrahydrofolate | cytosol | 2.1.2.10 | WP_073037166.1 | -
Nitrate reductase (Ubiquinol-8) | Ubiquinol-8 [cytosol] + Nitrate [periplasm] => Ubiquinone-8 [cytosol] + H2O [periplasm] + Nitrite [periplasm] | several | - | - | -
Nitrite Reductase (Ubiquinole-8, periplasm) | 3 Ubiquinol-8 [cytosol] + 2 H+ [periplasm] + Nitrite [periplasm] => 3 Ubiquinone-8 [cytosol] + 2 H2O [periplasm] + Ammonium [periplasm] | several | - | - | -
Nitric oxide reductase (rubredoxin) | 2 H+ + 2 Nitric oxide + 2 Rubredoxin reduced => H2O + Nitrous oxide + 2 Rubredoxin oxidized | cytosol | - | WP_073038610.1 and WP_073041280.1 | -
Nitrous oxide reductase (nadh) | H+ + Nitrous oxide + Nicotinamide adenine dinucleotide - reduced => H2O + Nicotinamide adenine dinucleotide + Nitrogen | cytosol | 1.7.99.6 | WP_073040504.1 | -

Subsystem: Nitrogen metabolism